MapMan bin: Vesicle trafficking > retrograde trafficking > vesicle tethering > COG tethering complex > component *(COG2)
Species: Solanum tuberosum
Database: MapMan bin assignment (Mercator4 v7, UniTato)
Identifier: 22.2.3.1.2
Parent bin: Vesicle trafficking > retrograde trafficking > vesicle tethering > COG tethering complex

Genes assigned to this bin (1):
- Soltu.DM.08G001880
